A KEGG organism pathway
Organism: Pleionea litopenaei (Prokaryotes > Bacteria > other Gammaproteobacteria > Pleionea)
Projected from a reference pathway through KEGG orthologs, so not all of it need apply to this organism.

Reactions:
Benzoyl phosphate => Benzoate. Benzoyl phosphate + H2O <=> Benzoate + Orthophosphate (R01421, EC 3.6.1.7). Catalysed by acylphosphatase: Q9312_06190.
Phenol => 4-Hydroxybenzoate. 4-Hydroxybenzoate <=> Phenol + CO2 (R01238, EC 4.1.1.61). Catalysed by flavin prenyltransferase: Q9312_06875.
Benzonitrile => Benzoate. Benzonitrile + 2 H2O <=> Benzoate + Ammonia (R05591, EC 3.5.5.1). Catalysed by nitrilase: Q9312_11915.
Benzamide => Benzoate. Benzamide + H2O <=> Benzoate + Ammonia (R05590, EC 3.5.1.4). Catalysed by amidase: Q9312_03620, Q9312_08595.

Compounds on the reference map, across all species:
Catechol; Anthranilate; Phenol; 4-Hydroxybenzoate; Benzoate; 2,3-Dihydroxybenzoate; 3,4-Dihydroxybenzoate; Benzaldehyde; Aniline; p-Benzoquinone; Benzoyl-CoA; Hydroquinone; 4-Aminobenzoate; 3-Hydroxyanthranilate; 4-Hydroxybenzaldehyde; 4-Hydroxy-3-methoxy-benzaldehyde; 4-Nitrophenol; Crotonoyl-CoA; 1,2,3-Trihydroxybenzene; (S)-3-Hydroxybutanoyl-CoA; Gallate; o-Methoxyphenol; (R)-Mandelate; (S)-Mandelate; 2-Aminophenol; alpha-Oxo-benzeneacetic acid; Phloroglucinol; 2-Maleylacetate; 4-Nitrocatechol; Anthraniloyl-CoA; 4-Hydroxyaniline; Hydroxylaminobenzene; Phenolic phosphate; Benzene-1,2,4-triol; 4-Hydroxybenzoyl-CoA; (S)-4-Hydroxymandelate; 4-Nitrophenyl phosphate; 4-Hydroxyphenylglyoxylate; 2-Pyrone-4,6-dicarboxylate; 2-Aminomuconate semialdehyde; (1E)-4-Oxobut-1-ene-1,2,4-tricarboxylate; 4-Carboxy-2-hydroxymuconate semialdehyde; 2-Amino-5-oxocyclohex-1-enecarbonyl-CoA; 3-O-Methylgallate; Benzoyl phosphate; Vanillyl alcohol; 4-Aminobenzenesulfonate; Terephthalate; Parathion; Aminoparathion; Paraoxon; Diethylthiophosphoric acid; Diethylphosphoric acid; Vanillate; 4-Carboxy-4'-sulfoazobenzene; 4-Sulfocatechol; 3-Sulfomuconate; 4-Sulfolactone; Dihydrophloroglucinol; Nitrobenzene; Nitrosobenzene; 2-Hydroxy-1,4-benzoquinone; (R)-Mandelamide; 1,4-Cyclohexanedione; Benzonitrile; Benzamide; Syringic acid; 3-Nitrophenol; 3-Hydroxyaminophenol; Aminohydroquinone; Phenylboronic acid; o-Nitrobenzoate; o-Hydroxylaminobenzoate; Cyclopropanecarboxylate; Cyclopropanecarboxyl-CoA; 3-Hydroxy-5-oxohexanoate; 3-Hydroxy-5-oxohexanoyl-CoA; Thiobenzamide; Thiobenzamide S-oxide; Thiobenzamide S,S-dioxide; 5-Carboxyvanillic acid; 4-Carboxy-2-hydroxy-6-methoxy-6-oxohexa-2,4-dienoate; 5,5'-Dehydrodivanillate; 2,2',3-Trihydroxy-3'-methoxy-5,5'-dicarboxybiphenyl; 4-[2-(5-Carboxy-2-hydroxy-3-methoxyphenyl)-2-oxoethylidene]-2-hydroxy-2-pentenedioate; 4-Aminocatechol; 4-Nitrobenzoate; 4-Hydroxylaminobenzoate

Name of this pathway: Aminobenzoate degradation - Pleionea litopenaei
KEGG pathway plei00627
Class: Metabolism > Xenobiotics biodegradation and metabolism

Related pathways:
Benzoate degradation; Tryptophan metabolism
